Organism: Turicimonas muris. Proteins placed by automatic annotation (unreviewed entries).

Member: glycerol-3-phosphate dehydrogenase [NAD(P)(+)] (EC 1.1.1.94); glycerol-3-phosphate dehydrogenase (NAD(+)) (EC 1.1.1.8). Genes: gpsA (ADH67_05240, A0A227KRY0)
  sn-glycerol 3-phosphate + NAD(+) = dihydroxyacetone phosphate + NADH + H(+) [RHEA:11092]
  sn-glycerol 3-phosphate + NADP(+) = dihydroxyacetone phosphate + NADPH + H(+) [RHEA:11096]

Pathway: glycerophospholipid metabolism (membrane lipid metabolism) in Turicimonas muris.
